Gut microbiome atlas model msp_0094: Amino sugar and nucleotide sugar metabolism
Organism: unclassified Roseburia (metagenomic species pangenome msp_0094)
23 reactions.
The model file names no subsystems; reactions are grouped by the subsystem or pathway that their identifiers have in BiGG, VMH, KEGG or MetaCyc, so a group may be only a fragment of its pathway.

1. Hexosaminidase, EC 3.2.1.52
   H2O + Chitobiose → 2 N-Acetyl-D-glucosamine  (cytosol)

2. ATP:N-acetyl-D-glucosamine 6-phosphotransferase, EC 2.7.1.59
   ATP + N-Acetyl-D-glucosamine → ADP + N-Acetyl-D-glucosamine 6-phosphate  (cytosol)

3. N-Acetyl-D-glucosamine-6-phosphate amidohydrolase, EC 3.5.1.25
   H2O + N-Acetyl-D-glucosamine 6-phosphate → Acetate + D-Glucosamine phosphate  (cytosol)

4. D-Glucosamine-6-phosphate ketol-isomerase(deaminating), EC 3.5.99.6
   H2O + D-Glucosamine phosphate ⇌ NH3 + D-fructose-6-phosphate  (cytosol)

5. D-Glucosamine 1-phosphate 1,6-phosphomutase, EC 5.4.2.10, 5.4.2.2
   D-Glucosamine1-phosphate ⇌ D-Glucosamine phosphate  (cytosol)

6. Protein-N(pai)-phosphohistidine:sugar N(pai)-phosphotransferase, EC 2.7.1.69
   H+ + N-Acetyl-D-glucosamine + Protein N-pros-phosphohistidine → N-Acetyl-D-glucosamine 6-phosphate + Protein histidine  (cytosol)

7. ATP:D-glucosamine phosphotransferase, EC 2.7.1.1, 2.7.1.8
   ATP + GLUM → ADP + D-Glucosamine phosphate  (cytosol)

8. CDPglucose 4,6-hydro-lyase, EC 4.2.1.45
   CDP-glucose → H2O + CDP-4-dehydro-6-deoxy-D-glucose  (cytosol)

9. CDP-4-dehydro-3,6-dideoxy-D-glucose:NAD+ 3-oxydoreductase, EC 1.17.1.1
   NADH + H+ + CDP-4-dehydro-6-deoxy-D-glucose → H2O + NAD + CDP-4-dehydro-3,6-dideoxy-D-glucose  (cytosol)

10. CDP-4-dehydro-3,6-dideoxy-D-glucose:NADP+ 3-oxydoreductase, EC 1.17.1.1
   NADPH + H+ + CDP-4-dehydro-6-deoxy-D-glucose → H2O + NADP + CDP-4-dehydro-3,6-dideoxy-D-glucose  (cytosol)

11. CTP:N-acylneuraminate cytidylyltransferase, EC 2.7.7.43
   CTP + NeuNGc → PPi + CMP-NeuNGc  (cytosol)

12. N-Acetylneuraminate 9-phosphate pyruvate-lyase, EC 2.5.1.56, 2.5.1.57
   H2O + Phosphoenolpyruvate + N-Acetylmannosamine 6-phosphate → Phosphate + H+ + N-Acetylneuraminate 9-phosphate  (cytosol)

13. Acetyl-CoA:D-glucosamine-1-phosphate N-acetyltransferase, EC 2.3.1.157, 2.3.1.4
   Acetyl-CoA + D-Glucosamine1-phosphate → CoA + H+ + N-Acetyl-D-glucosamine1-phosphate  (cytosol)

14. UTP:N-acetyl-alpha-D-glucosamine-1-phosphate uridylyltransferase, EC 2.7.7.23
   UTP + N-Acetyl-D-glucosamine1-phosphate ⇌ PPi + UDP-N-acetylglucosamine  (cytosol)

15. UDP-N-acetyl-D-glucosamine 2-epimerase, EC 5.1.3.14
   UDP-N-acetylglucosamine ⇌ UDP-N-acetyl-D-mannosamine  (cytosol)

16. rxn01953, EC 3.1.4.-, 5.1.3.14
   H2O + UDP-N-acetyl-D-mannosamine → UDP + N-Acetyl-D-mannosamine  (cytosol)

17. N-Acetylneuraminate pyruvate-lyase (pyruvate-phosphorylating), EC 2.5.1.56, 4.1.3.19
   H2O + Phosphoenolpyruvate + N-Acetyl-D-mannosamine → Phosphate + H+ + Neu5Ac  (cytosol)

18. CTP:N-acylneuraminate cytidylyltransferase, EC 2.7.7.43
   CTP + Neu5Ac → PPi + CMP-N-acetylneuraminate  (cytosol)

19. N-Acetylneuraminate pyruvate-lyase, EC 4.1.3.3
   Neu5Ac ⇌ Pyruvate + N-Acetyl-D-mannosamine  (cytosol)

20. Phosphoenolpyruvate:UDP-N-acetyl-D-glucosamine, EC 2.5.1.7
   UDP-N-acetylglucosamine + Phosphoenolpyruvate ⇌ Phosphate + H+ + UDP-N-acetylglucosamine enolpyruvate  (cytosol)

21. UDP-N-acetylmuramate:NADP+ oxidoreductase, EC 1.1.1.158
   NADH + H+ + UDP-N-acetylglucosamine enolpyruvate → NAD + UDP-MurNAc  (cytosol)

22. UDP-N-acetylmuramate:NADP+ oxidoreductase, EC 1.1.1.158
   NADPH + H+ + UDP-N-acetylglucosamine enolpyruvate → NADP + UDP-MurNAc  (cytosol)

23. rxn07476, EC 2.7.8.-
   Undecaprenylphosphate + UDP-L-Ara4FN ⇌ UDP + Undecaprenyl phosphate alpha-L-Ara4FN  (cytosol)